Asymmetric localization of PCP proteins

Organism: Gallus gallus
Source: Reactome R-GGA-4608870

Inferred computationally, by protein orthology, from the curated human pathway; names of forms and residue numbers follow that pathway's proteins.

References, PMID: 12724779, 17230199, 16687519, 19379695, 16495441

Part of: PCP/CE pathway

Steps (the source gives no order):

(1) WNT5A binding to FZD promotes PRICKLE1 degradation
Equation: WNT5A-binding FZDs [plasma membrane] + N4GlycoAsn-PalmS WNT5A(36-380) [extracellular region] => WNT5A:FZD [plasma membrane]
Where:
  WNT5A-binding FZDs = any of FZD5, FZD1, FZD2, FZD3, FZD4, FZD7, FZD8
  N4GlycoAsn-PalmS WNT5A(36-380): with N4-glycosyl-L-asparagine, O-palmitoleyl-L-serine at 244
  WNT5A:FZD = complex of WNT5A-binding FZDs, N4GlycoAsn-PalmS WNT5A(36-380)
References, PMID: 19379695
Follows, from another pathway: secretion of WNT ligands (in WNT ligand biogenesis and trafficking)

(2) PRICKLE1 is degraded by the proteasome
Inputs: PRICKLE1 {ubiquitinylated lysine}
Compartment: cytosol
Catalyst: 26S proteasome, endopeptidase activity
Where:
  26S proteasome = complex of 19S regulatory particle, 20S core particle
  19S regulatory particle = complex of 19S RP base, 19S RP lid
  19S RP base = complex of PSMC4:PSMC5, PSMC3:PSMC6, PSMD1, PSMC2:PSMC1:PSMD2, ADRM1
  PSMC4:PSMC5 = complex of Ghost homologue of PSMC4, PSMC5
  PSMC3:PSMC6 = complex of PSMC3, PSMC6
  PSMC2:PSMC1:PSMD2 = complex of PSMC2:PSMC1, PSMD2
  PSMC2:PSMC1 = complex of PSMC2 (RCJMB04_2j13), PSMC1
  19S RP lid = complex of 19S RP lid particle 2, PSMD8
  19S RP lid particle 2 = complex of 19S RP Lid Module 1, 19S RP lid particle 3
  19S RP Lid Module 1 = complex of PSMD7:PSMD12:PSMD13:PSMD14, PSMD11
  PSMD7:PSMD12:PSMD13:PSMD14 = complex of PSMD7, PSMD12, PSMD13, PSMD14
  19S RP lid particle 3 = complex of PSMD3, Ghost homologue of SEM1, PSMD6
  20S core particle = complex of 2 20S CP outer ring, 2 20S CP inner ring
  20S CP outer ring = complex of PSMA7, PSMA2, PSMA3 (RCJMB04_6b22), PSMA6, PSMA5, PSMA1, Ghost homologue of PSMA4
  20S CP inner ring = complex of Ghost homologue of PSMB3, PSMB1, cpsmb7, Ghost homologue of PSMB6, Ghost homologue of PSMB5, Ghost homologue of PSMB2, PSMB4
References, PMID: 19379695

Participating genes (34): ADRM1, FZD1, FZD2, FZD3, FZD4, FZD5, FZD7, FZD8, PRICKLE1, PSMA1, PSMA2, PSMA5, PSMA6, PSMA7, PSMB1, PSMB4, PSMC1, PSMC3, PSMC5, PSMC6, PSMD1, PSMD11, PSMD12, PSMD13, PSMD14, PSMD2, PSMD3, PSMD6, PSMD7, PSMD8, RCJMB04_2j13, RCJMB04_6b22, WNT5A, cpsmb7